Organism: Helianthus annuus
Source: MapMan bin assignment (PLAZA 5.0)

Genes assigned to this bin (1):
- HanXRQChr01g0011361

MapMan bin: Protein biosynthesis > organelle machinery > plastidial ribosome > large ribosomal subunit proteome > component psRPL4
Identifier: 17.7.2.1.4
Parent bin: Protein biosynthesis > organelle machinery > plastidial ribosome > large ribosomal subunit proteome
